Tetrahydrofolate biosynthesis in Natrinema pellirubrum DSM 15624

Class: Cofactor biosynthesis. Proteins placed by automatic annotation (unreviewed entries).

Sub-pathway: 2-amino-4-hydroxy-6-hydroxymethyl-7,8-dihydropteridine diphosphate from 7,8-dihydroneopterin triphosphate
Step 3 of 4: dihydroneopterin aldolase (EC 4.1.2.25). Genes: mptD (C488_16567, L0JPN6)
  7,8-dihydroneopterin = 6-hydroxymethyl-7,8-dihydropterin + glycolaldehyde [RHEA:10540]
Step 4 of 4: 2-amino-4-hydroxy-6-hydroxymethyldihydropteridine diphosphokinase (EC 2.7.6.3). Genes: mptE (C488_07772, L0JLE5)
  6-hydroxymethyl-7,8-dihydropterin + ATP = (7,8-dihydropterin-6-yl)methyl diphosphate + AMP + H(+) [RHEA:11412]
